Reactions with no subsystem in Photobacterium phosphoreum (part 3 of 3)
Subsystem of Photobacterium_phosphoreum_S20_bc16__testmultiplegenomes.RAST.fbamodel (TheMEMOLab/SalmonMicrobialGenomeAtlas_SMGA), a genome-scale metabolic model of Photobacterium phosphoreum. It holds 324 reactions and 267 genes.

reaction | equation | compartment | EC | gene rule | PMID
diacylglycerol kinase (n-C16:0) | ATP + 1,2-Diacyl-sn-glycerol dihexadecanoyl -> ADP + 1,2-dihexadecanoyl-sn-glycerol 3-phosphate | cytosol_0 | 2.7.1.107 | Photobacterium_phosphoreum_S20_bc16__testmultiplegenomes.RAST.CDS.3944 | -
CDP-diacylglycerol synthetase (n-C16:0) | CTP + 1,2-dihexadecanoyl-sn-glycerol 3-phosphate -> PPi + H+ + CDP-1,2-dihexadecanoylglycerol | cytosol_0 | 2.7.7.41 | Photobacterium_phosphoreum_S20_bc16__testmultiplegenomes.RAST.CDS.2373 | -
Undecaprenyl-diphospho-N-acetylmuramoyl-(N-acetylglucosamine)- | ATP + NH3 + Undecaprenyl-diphospho-N-acetylmuramoyl-(N-acetylglucosamine)-L-alanyl-D-glutamyl-L-lysyl-D-alanyl-D-alanine -> ADP + Phosphate + H+ + Undecaprenyl-diphospho-N-acetylmuramoyl-(N-acetylglucosamine)-L-alanyl-D-glutaminyl-L-lysyl-D-alanyl-D-alanine | cytosol_0 | 6.3.1.2 | Photobacterium_phosphoreum_S20_bc16__testmultiplegenomes.RAST.CDS.1669 | -
11-methyl-3-hydroxy-dodecanoyl-ACP hydro-lyase | 11-methyl-3-hydroxy-dodecanoyl-ACP <-> H2O + 11-methyl-trans-dodec-2-enoyl-ACP | cytosol_0 | 4.2.1.0 | Photobacterium_phosphoreum_S20_bc16__testmultiplegenomes.RAST.CDS.309 or Photobacterium_phosphoreum_S20_bc16__testmultiplegenomes.RAST.CDS.2379 | -
6-methyl-3-hydroxy-octanoyl-ACP hydro-lyase | 6-methyl-3-hydroxy-octanoyl-ACP <-> H2O + 6-methyl-trans-oct-2-enoyl-ACP | cytosol_0 | 4.2.1.0 | Photobacterium_phosphoreum_S20_bc16__testmultiplegenomes.RAST.CDS.309 | -
RNA transcription | -> RNA transcription | cytosol_0 | - | Photobacterium_phosphoreum_S20_bc16__testmultiplegenomes.RAST.CDS.1791 and Photobacterium_phosphoreum_S20_bc16__testmultiplegenomes.RAST.CDS.2586 and Photobacterium_phosphoreum_S20_bc16__testmultiplegenomes.RAST.CDS.1456 and (Photobacterium_phosphoreum_S20_bc16__testmultiplegenomes.RAST.CDS.1623 or Photobacterium_phosphoreum_S20_bc16__testmultiplegenomes.RAST.CDS.1622) and Photobacterium_phosphoreum_S20_bc16__testmultiplegenomes.RAST.CDS.1299 and (Photobacterium_phosphoreum_S20_bc16__testmultiplegenomes.RAST.CDS.1622 or Photobacterium_phosphoreum_S20_bc16__testmultiplegenomes.RAST.CDS.1623) and Photobacterium_phosphoreum_S20_bc16__testmultiplegenomes.RAST.CDS.2269 and Photobacterium_phosphoreum_S20_bc16__testmultiplegenomes.RAST.CDS.2068 | -
3-hydroxyacyl-[acyl-carrier-protein] dehydratase (n-C12:1) | (R)-3-hydroxy-cis-dodec-5-enoyl-[acyl-carrier protein] <-> H2O + trans-3-cis-5-dodecenoyl-[acyl-carrier protein] | cytosol_0 | 4.2.1.61 | Photobacterium_phosphoreum_S20_bc16__testmultiplegenomes.RAST.CDS.309 or Photobacterium_phosphoreum_S20_bc16__testmultiplegenomes.RAST.CDS.2379 | -
murein D,D-carboxypeptidase (murein5p4p) (periplasm) | H2O + two linked disacharide pentapeptide and tetrapeptide murein units (uncrosslinked, middle of chain) <-> D-Alanine + two linked disacharide tetrapeptide murein units (uncrosslinked, middle of chain) | cytosol_0 | 3.4.16.4 | Photobacterium_phosphoreum_S20_bc16__testmultiplegenomes.RAST.CDS.338 or Photobacterium_phosphoreum_S20_bc16__testmultiplegenomes.RAST.CDS.2428 or Photobacterium_phosphoreum_S20_bc16__testmultiplegenomes.RAST.CDS.1309 or Photobacterium_phosphoreum_S20_bc16__testmultiplegenomes.RAST.CDS.4152 | -
UDP-N-acetylmuramoyl-L-alanyl-D-gamma-glutamyl-meso-2,6-diaminopimelate-D-alanine L,D-carboxypeptidase | H2O + UDP-N-acetylmuramoyl-L-alanyl-D-gamma-glutamyl-meso-2,6-diaminopimelate-D-alanine <-> D-Alanine + UDP-N-acetylmuramoyl-L-alanyl-D-gamma-glutamyl-meso-2-6-diaminopimelate | cytosol_0 | - | Photobacterium_phosphoreum_S20_bc16__testmultiplegenomes.RAST.CDS.464 | -
murein D,D-carboxypeptidase (murein5px4p) (periplasm) | H2O + two disacharide linked murein units, pentapeptide crosslinked tetrapeptide (A2pm->D-ala) (middle of chain) <-> D-Alanine + two disacharide linked murein units, tetrapeptide corsslinked tetrapeptide (A2pm->D-ala) (middle of chain) | cytosol_0 | 3.4.16.4 | Photobacterium_phosphoreum_S20_bc16__testmultiplegenomes.RAST.CDS.2428 or Photobacterium_phosphoreum_S20_bc16__testmultiplegenomes.RAST.CDS.338 or Photobacterium_phosphoreum_S20_bc16__testmultiplegenomes.RAST.CDS.1309 or Photobacterium_phosphoreum_S20_bc16__testmultiplegenomes.RAST.CDS.4152 | -
3-hydroxyacyl-[acyl-carrier-protein] dehydratase (n-C18:1) | (R)-3-hydroxy-cis-vacc-11-enoyl-[acyl-carrier protein] <-> H2O + trans-3-cis-11-vacceoyl-[acyl-carrier protein] | cytosol_0 | 4.2.1.61 | Photobacterium_phosphoreum_S20_bc16__testmultiplegenomes.RAST.CDS.309 | -
Ferrocytochrome-c:oxygen oxidoreductase | O2 + 4 H+ + 4 Cytochrome c2+ -> 2 H2O + 4 Cytochrome c3+ | cytosol_0 | 1.7.2.1, 1.9.3.1 | Photobacterium_phosphoreum_S20_bc16__testmultiplegenomes.RAST.CDS.1899 or Photobacterium_phosphoreum_S20_bc16__testmultiplegenomes.RAST.CDS.1902 or Photobacterium_phosphoreum_S20_bc16__testmultiplegenomes.RAST.CDS.4 or Photobacterium_phosphoreum_S20_bc16__testmultiplegenomes.RAST.CDS.1900 | -
Ferrocytochrome-c:hydrogen-peroxide oxidoreductase | H2O2 + 2 H+ + 2 Cytochrome c2+ <-> 2 H2O + 2 Cytochrome c3+ | cytosol_0 | 1.11.1.5 | Photobacterium_phosphoreum_S20_bc16__testmultiplegenomes.RAST.CDS.3283 | -
14-methyl-3-hydroxy-hexa-decanoyl-ACP hydro-lyase | 14-methyl-3-hydroxy-hexa-decanoyl-ACP <-> H2O + 14-methyl-trans-hexa-dec-2-enoyl-ACP | cytosol_0 | 4.2.1.0 | Photobacterium_phosphoreum_S20_bc16__testmultiplegenomes.RAST.CDS.2379 or Photobacterium_phosphoreum_S20_bc16__testmultiplegenomes.RAST.CDS.309 | -
aldehyde dehydrogenase (aminoacetaldehyde, NAD) | H2O + NAD + Aminoacetaldehyde -> NADH + Glycine + 2 H+ | cytosol_0 | - | Photobacterium_phosphoreum_S20_bc16__testmultiplegenomes.RAST.CDS.3291 | -
Acetyl-CoA:maltose O-acetyltransferase | Acetyl-CoA + Maltose -> CoA + Acetyl-maltose | cytosol_0 | 2.3.1.79 | Photobacterium_phosphoreum_S20_bc16__testmultiplegenomes.RAST.CDS.3368 or Photobacterium_phosphoreum_S20_bc16__testmultiplegenomes.RAST.CDS.4257 | -
aminopeptidase | H2O + Ala-Leu -> L-Alanine + L-Leucine | cytosol_0 | 3.4.13.18 | Photobacterium_phosphoreum_S20_bc16__testmultiplegenomes.RAST.CDS.2366 or Photobacterium_phosphoreum_S20_bc16__testmultiplegenomes.RAST.CDS.300 or (Photobacterium_phosphoreum_S20_bc16__testmultiplegenomes.RAST.CDS.3905 or Photobacterium_phosphoreum_S20_bc16__testmultiplegenomes.RAST.CDS.1409) or (Photobacterium_phosphoreum_S20_bc16__testmultiplegenomes.RAST.CDS.1168 or Photobacterium_phosphoreum_S20_bc16__testmultiplegenomes.RAST.CDS.1167) | -
15-methyl-3-hydroxy-hexa-decanoyl-ACP hydro-lyase | 15-methyl-3-hydroxy-hexa-decanoyl-ACP <-> H2O + 15-methyl-trans-hexa-dec-2-enoyl-ACP | cytosol_0 | 4.2.1.0 | Photobacterium_phosphoreum_S20_bc16__testmultiplegenomes.RAST.CDS.309 or Photobacterium_phosphoreum_S20_bc16__testmultiplegenomes.RAST.CDS.2379 | -
myristoyl-lipoteichoic acid synthesis (n=24), linked, glucose substituted | 24 UDP-glucose + Myristoyllipoteichoic acid (n=24), linked, unsubstituted <-> 24 UDP + Myristoyllipoteichoic acid (n=24), linked, glucose substituted | cytosol_0 | 2.4.1.52 | Photobacterium_phosphoreum_S20_bc16__testmultiplegenomes.RAST.CDS.1948 | -
FACOAL170(anteiso) | ATP + CoA + fa12 -> PPi + AMP + fa12coa | cytosol_0 | 6.2.1.3 | Photobacterium_phosphoreum_S20_bc16__testmultiplegenomes.RAST.CDS.1462 or Photobacterium_phosphoreum_S20_bc16__testmultiplegenomes.RAST.CDS.3756 or Photobacterium_phosphoreum_S20_bc16__testmultiplegenomes.RAST.CDS.860 or Photobacterium_phosphoreum_S20_bc16__testmultiplegenomes.RAST.CDS.858 | -
Protein biosynthesis | -> Protein biosynthesis | cytosol_0 | - | (Photobacterium_phosphoreum_S20_bc16__testmultiplegenomes.RAST.CDS.2037 and (Photobacterium_phosphoreum_S20_bc16__testmultiplegenomes.RAST.CDS.1392 or Photobacterium_phosphoreum_S20_bc16__testmultiplegenomes.RAST.CDS.1335) and Photobacterium_phosphoreum_S20_bc16__testmultiplegenomes.RAST.CDS.2306 and (Photobacterium_phosphoreum_S20_bc16__testmultiplegenomes.RAST.CDS.3932 or Photobacterium_phosphoreum_S20_bc16__testmultiplegenomes.RAST.CDS.1161) and Photobacterium_phosphoreum_S20_bc16__testmultiplegenomes.RAST.CDS.2292 and Photobacterium_phosphoreum_S20_bc16__testmultiplegenomes.RAST.CDS.2053 and Photobacterium_phosphoreum_S20_bc16__testmultiplegenomes.RAST.CDS.2047 and Photobacterium_phosphoreum_S20_bc16__testmultiplegenomes.RAST.CDS.2367 and Photobacterium_phosphoreum_S20_bc16__testmultiplegenomes.RAST.CDS.2061 and Photobacterium_phosphoreum_S20_bc16__testmultiplegenomes.RAST.CDS.570 and Photobacterium_phosphoreum_S20_bc16__testmultiplegenomes.RAST.CDS.2050 and Photobacterium_phosphoreum_S20_bc16__testmultiplegenomes.RAST.CDS.2065 and Photobacterium_phosphoreum_S20_bc16__testmultiplegenomes.RAST.CDS.1803 and Photobacterium_phosphoreum_S20_bc16__testmultiplegenomes.RAST.CDS.1802 and Photobacterium_phosphoreum_S20_bc16__testmultiplegenomes.RAST.CDS.1411 and Photobacterium_phosphoreum_S20_bc16__testmultiplegenomes.RAST.CDS.2066 and Photobacterium_phosphoreum_S20_bc16__testmultiplegenomes.RAST.CDS.836 and Photobacterium_phosphoreum_S20_bc16__testmultiplegenomes.RAST.CDS.2132 and (Photobacterium_phosphoreum_S20_bc16__testmultiplegenomes.RAST.CDS.2057 or Photobacterium_phosphoreum_S20_bc16__testmultiplegenomes.RAST.CDS.2056) and Photobacterium_phosphoreum_S20_bc16__testmultiplegenomes.RAST.CDS.1626 and Photobacterium_phosphoreum_S20_bc16__testmultiplegenomes.RAST.CDS.2062 and Photobacterium_phosphoreum_S20_bc16__testmultiplegenomes.RAST.CDS.2436 and Photobacterium_phosphoreum_S20_bc16__testmultiplegenomes.RAST.CDS.2043 and Photobacterium_phosphoreum_S20_bc16__testmultiplegenomes.RAST.CDS.3450 and Photobacterium_phosphoreum_S20_bc16__testmultiplegenomes.RAST.CDS.563 and Photobacterium_phosphoreum_S20_bc16__testmultiplegenomes.RAST.CDS.2045 and Photobacterium_phosphoreum_S20_bc16__testmultiplegenomes.RAST.CDS.1538 and Photobacterium_phosphoreum_S20_bc16__testmultiplegenomes.RAST.CDS.1489 and Photobacterium_phosphoreum_S20_bc16__testmultiplegenomes.RAST.CDS.1625 and Photobacterium_phosphoreum_S20_bc16__testmultiplegenomes.RAST.CDS.869 and Photobacterium_phosphoreum_S20_bc16__testmultiplegenomes.RAST.CDS.635 and (Photobacterium_phosphoreum_S20_bc16__testmultiplegenomes.RAST.CDS.3798 or Photobacterium_phosphoreum_S20_bc16__testmultiplegenomes.RAST.CDS.2012) and Photobacterium_phosphoreum_S20_bc16__testmultiplegenomes.RAST.CDS.2044 and Photobacterium_phosphoreum_S20_bc16__testmultiplegenomes.RAST.CDS.2059 and Photobacterium_phosphoreum_S20_bc16__testmultiplegenomes.RAST.CDS.2060 and Photobacterium_phosphoreum_S20_bc16__testmultiplegenomes.RAST.CDS.1453 and Photobacterium_phosphoreum_S20_bc16__testmultiplegenomes.RAST.CDS.1490 and Photobacterium_phosphoreum_S20_bc16__testmultiplegenomes.RAST.CDS.1987 and Photobacterium_phosphoreum_S20_bc16__testmultiplegenomes.RAST.CDS.2303 and Photobacterium_phosphoreum_S20_bc16__testmultiplegenomes.RAST.CDS.2038 and Photobacterium_phosphoreum_S20_bc16__testmultiplegenomes.RAST.CDS.821 and Photobacterium_phosphoreum_S20_bc16__testmultiplegenomes.RAST.CDS.1072 and Photobacterium_phosphoreum_S20_bc16__testmultiplegenomes.RAST.CDS.2064 and Photobacterium_phosphoreum_S20_bc16__testmultiplegenomes.RAST.CDS.1744 and Photobacterium_phosphoreum_S20_bc16__testmultiplegenomes.RAST.CDS.1934 and Photobacterium_phosphoreum_S20_bc16__testmultiplegenomes.RAST.CDS.2052 and Photobacterium_phosphoreum_S20_bc16__testmultiplegenomes.RAST.CDS.1539 and Photobacterium_phosphoreum_S20_bc16__testmultiplegenomes.RAST.CDS.2067 and Photobacterium_phosphoreum_S20_bc16__testmultiplegenomes.RAST.CDS.2051 and Photobacterium_phosphoreum_S20_bc16__testmultiplegenomes.RAST.CDS.2748 and Photobacterium_phosphoreum_S20_bc16__testmultiplegenomes.RAST.CDS.1319 and Photobacterium_phosphoreum_S20_bc16__testmultiplegenomes.RAST.CDS.2058 and Photobacterium_phosphoreum_S20_bc16__testmultiplegenomes.RAST.CDS.2773 and Photobacterium_phosphoreum_S20_bc16__testmultiplegenomes.RAST.CDS.2759 and Photobacterium_phosphoreum_S20_bc16__testmultiplegenomes.RAST.CDS.2054 and Photobacterium_phosphoreum_S20_bc16__testmultiplegenomes.RAST.CDS.1295 and Photobacterium_phosphoreum_S20_bc16__testmultiplegenomes.RAST.CDS.2055 and Photobacterium_phosphoreum_S20_bc16__testmultiplegenomes.RAST.CDS.2041 and Photobacterium_phosphoreum_S20_bc16__testmultiplegenomes.RAST.CDS.2046 and Photobacterium_phosphoreum_S20_bc16__testmultiplegenomes.RAST.CDS.1322 and Photobacterium_phosphoreum_S20_bc16__testmultiplegenomes.RAST.CDS.2049 and Photobacterium_phosphoreum_S20_bc16__testmultiplegenomes.RAST.CDS.2131 and Photobacterium_phosphoreum_S20_bc16__testmultiplegenomes.RAST.CDS.2069 and Photobacterium_phosphoreum_S20_bc16__testmultiplegenomes.RAST.CDS.2048 and Photobacterium_phosphoreum_S20_bc16__testmultiplegenomes.RAST.CDS.1541 and Photobacterium_phosphoreum_S20_bc16__testmultiplegenomes.RAST.CDS.2042 and Photobacterium_phosphoreum_S20_bc16__testmultiplegenomes.RAST.CDS.1933 and Photobacterium_phosphoreum_S20_bc16__testmultiplegenomes.RAST.CDS.1792 and Photobacterium_phosphoreum_S20_bc16__testmultiplegenomes.RAST.CDS.567 and Photobacterium_phosphoreum_S20_bc16__testmultiplegenomes.RAST.CDS.562 and Photobacterium_phosphoreum_S20_bc16__testmultiplegenomes.RAST.CDS.568) or Photobacterium_phosphoreum_S20_bc16__testmultiplegenomes.RAST.CDS.2385 or (Photobacterium_phosphoreum_S20_bc16__testmultiplegenomes.RAST.CDS.73 or Photobacterium_phosphoreum_S20_bc16__testmultiplegenomes.RAST.CDS.74) or Photobacterium_phosphoreum_S20_bc16__testmultiplegenomes.RAST.CDS.1627 or Photobacterium_phosphoreum_S20_bc16__testmultiplegenomes.RAST.CDS.1624 | -
fatty-acid-CoA thioesterase (tetradecenoate) | H2O + Tetradecenoyl-CoA -> CoA + 2 H+ + tetradecenoate | cytosol_0 | - | Photobacterium_phosphoreum_S20_bc16__testmultiplegenomes.RAST.CDS.965 | -
3-hydroxyacyl-[acyl-carrier-protein] dehydratase (n-C16:1) | (R)-3-hydroxy-cis-palm-9-eoyl-[acyl-carrier protein] <-> H2O + trans-3-cis-9-palmitoleoyl-[acyl-carrier protein] | cytosol_0 | 4.2.1.61 | Photobacterium_phosphoreum_S20_bc16__testmultiplegenomes.RAST.CDS.309 | -
polyphosphate kinase | ATP + Phosphate <-> ADP + PPi | cytosol_0 | 2.7.4.1 | Photobacterium_phosphoreum_S20_bc16__testmultiplegenomes.RAST.CDS.1198 or Photobacterium_phosphoreum_S20_bc16__testmultiplegenomes.RAST.CDS.1197 | -
aldehyde dehydrogenase (glyoxylate, NAD) | H2O + NAD + Glyoxalate <-> NADH + 2 H+ + Oxalate | cytosol_0 | - | Photobacterium_phosphoreum_S20_bc16__testmultiplegenomes.RAST.CDS.3291 | -
N-Acetyl-D-glucosamine(anhydrous)N-Acetylmuramyl-tripeptide amidase | H2O + N-Acetyl-D-glucosamine(anhydrous)N-Acetylmuramyl-tripeptide <-> L-alanine-D-glutamate-meso-2,6-diaminoheptanedioate + N-Acetyl-D-glucosamine(anhydrous)N-Acetylmuramic acid | cytosol_0 | - | Photobacterium_phosphoreum_S20_bc16__testmultiplegenomes.RAST.CDS.2171 or Photobacterium_phosphoreum_S20_bc16__testmultiplegenomes.RAST.CDS.1556 | -
anhydrous-N-Acetylmuramyl-tripeptide amidase | H2O + 1,6-anhydrous-N-Acetylmuramyl-tripeptide <-> L-alanine-D-glutamate-meso-2,6-diaminoheptanedioate + 1,6-anhydrous-N-Acetylmuramate | cytosol_0 | - | Photobacterium_phosphoreum_S20_bc16__testmultiplegenomes.RAST.CDS.2171 or Photobacterium_phosphoreum_S20_bc16__testmultiplegenomes.RAST.CDS.1556 | -
1,6-anhydrous-N-Acetylmuramate kinase | H2O + ATP + 1,6-anhydrous-N-Acetylmuramate -> ADP + MurNAc 6-phosphate | cytosol_0 | - | Photobacterium_phosphoreum_S20_bc16__testmultiplegenomes.RAST.CDS.463 | -
anhydrous-N-Acetylmuramyl-tetrapeptide amidase | H2O + 1,6-anhydrous-N-Acetylmuramyl-tetrapeptide <-> L-alanine-D-glutamate-meso-2,6-diaminoheptanedioate-D-alanine + 1,6-anhydrous-N-Acetylmuramate | cytosol_0 | - | Photobacterium_phosphoreum_S20_bc16__testmultiplegenomes.RAST.CDS.2171 or Photobacterium_phosphoreum_S20_bc16__testmultiplegenomes.RAST.CDS.1556 | -
UDP-N-acetylmuramate:L-alanyl-gamma-D-glutamyl-meso-diaminopimelate-D-alanine ligase | ATP + UDP-MurNAc + L-alanine-D-glutamate-meso-2,6-diaminoheptanedioate-D-alanine -> ADP + Phosphate + H+ + UDP-N-acetylmuramoyl-L-alanyl-D-gamma-glutamyl-meso-2,6-diaminopimelate-D-alanine | cytosol_0 | - | Photobacterium_phosphoreum_S20_bc16__testmultiplegenomes.RAST.CDS.1496 | -
isohexadecanoyl-Diacylglycerol kinase | ATP + 1,2-Diisohexadecanoyl-sn-glycerol -> ADP + 1,2-diisohexadecanoyl-sn-glycerol 3-phosphate | cytosol_0 | 2.7.1.107 | Photobacterium_phosphoreum_S20_bc16__testmultiplegenomes.RAST.CDS.3944 | -
isohexadecanoyl-phosphatidate cytidylyltransferase | CTP + 1,2-diisohexadecanoyl-sn-glycerol 3-phosphate -> PPi + H+ + CDP-1,2-diisohexadecanoylglycerol | cytosol_0 | 2.7.7.41 | Photobacterium_phosphoreum_S20_bc16__testmultiplegenomes.RAST.CDS.2373 | -
Lysophospholipase L2 (2-acylglycerophosphoglycerol, n-C14:1) | H2O + 2-Acyl-sn-glycero-3-phosphoglycerol tetradec-7-enoyl -> H+ + Glycerophosphoglycerol + tetradecenoate | cytosol_0 | 3.1.1.5 | Photobacterium_phosphoreum_S20_bc16__testmultiplegenomes.RAST.CDS.3597 or Photobacterium_phosphoreum_S20_bc16__testmultiplegenomes.RAST.CDS.1870 or Photobacterium_phosphoreum_S20_bc16__testmultiplegenomes.RAST.CDS.3598 | -
iron (III) dicitrate transport via ABC system | H2O [cytosol_0] + ATP [cytosol_0] + 2 Citrate [extracellular_0] + fe3 [extracellular_0] -> ADP [cytosol_0] + Phosphate [cytosol_0] + H+ [cytosol_0] + 2 Citrate [cytosol_0] + fe3 [cytosol_0] | several | - | Photobacterium_phosphoreum_S20_bc16__testmultiplegenomes.RAST.CDS.3500 | -
diacylglycerol kinase (n-C18:0) | ATP + 1,2-Diacyl-sn-glycerol dioctadecanoyl -> ADP + 1,2-dioctadecanoyl-sn-glycerol 3-phosphate | cytosol_0 | 2.7.1.107 | Photobacterium_phosphoreum_S20_bc16__testmultiplegenomes.RAST.CDS.3944 | -
CDP-diacylglycerol synthetase (n-C18:0) | CTP + 1,2-dioctadecanoyl-sn-glycerol 3-phosphate -> PPi + H+ + CDP-1,2-dioctadecanoylglycerol | cytosol_0 | 2.7.7.41 | Photobacterium_phosphoreum_S20_bc16__testmultiplegenomes.RAST.CDS.2373 | -
Poly(glycerol-phosphate) alpha-glucosyltransferase | 45 UDP-glucose + Prenol-45n teichoic acid <-> 45 UDP + Prenol-45n teichoic acid-glucose substituted | cytosol_0 | 2.4.1.52 | Photobacterium_phosphoreum_S20_bc16__testmultiplegenomes.RAST.CDS.1948 | -
3-Phospho-D-glyceroyl phosphate phosphohydrolase | H2O + 1,3-Bisphospho-D-glycerate -> Phosphate + H+ + 3-Phosphoglycerate | cytosol_0 | 3.6.1.7 | Photobacterium_phosphoreum_S20_bc16__testmultiplegenomes.RAST.CDS.3035 or Photobacterium_phosphoreum_S20_bc16__testmultiplegenomes.RAST.CDS.4095 | -
ATP:D-fructose 6-phosphotransferase | ATP + D-Fructose -> ADP + H+ + D-fructose-6-phosphate | cytosol_0 | 2.7.1.1, 2.7.1.4 | Photobacterium_phosphoreum_S20_bc16__testmultiplegenomes.RAST.CDS.4578 | -
13-methyl-3-hydroxy-tetra-decanoyl-ACP hydro-lyase | 13-methyl-3-hydroxy-tetra-decanoyl-ACP <-> H2O + 13-methyl-trans-tetra-dec-2-enoyl-ACP | cytosol_0 | 4.2.1.0 | Photobacterium_phosphoreum_S20_bc16__testmultiplegenomes.RAST.CDS.309 | -
isoheptadecanoyl-Diacylglycerol kinase | ATP + 1,2-Diisoheptadecanoyl-sn-glycerol <-> ADP + 1,2-diisoheptadecanoyl-sn-glycerol 3-phosphate | cytosol_0 | 2.7.1.107 | Photobacterium_phosphoreum_S20_bc16__testmultiplegenomes.RAST.CDS.3944 | -
isoheptadecanoyl-phosphatidate cytidylyltransferase | CTP + 1,2-diisoheptadecanoyl-sn-glycerol 3-phosphate -> PPi + H+ + CDP-1,2-diisoheptadecanoylglycerol | cytosol_0 | 2.7.7.41 | Photobacterium_phosphoreum_S20_bc16__testmultiplegenomes.RAST.CDS.2373 | -
3-hydroxyacyl-[acyl-carrier-protein] dehydratase (n-C18:0) | R-3-Hydroxyoctadecanoyl-acyl-carrierprotein- <-> H2O + trans-octadec-2-enoyl-[acyl-carrier protein] | cytosol_0 | 4.2.1.61 | Photobacterium_phosphoreum_S20_bc16__testmultiplegenomes.RAST.CDS.2379 | -
10-methyl-3-hydroxy-dodecanoyl-ACP hydro-lyase | 10-methyl-3-hydroxy-dodecanoyl-ACP <-> H2O + 10-methyl-trans-dodec-2-enoyl-ACP | cytosol_0 | 4.2.1.0 | Photobacterium_phosphoreum_S20_bc16__testmultiplegenomes.RAST.CDS.2379 or Photobacterium_phosphoreum_S20_bc16__testmultiplegenomes.RAST.CDS.309 | -
3-Oxooctodecanoyl-ACP:malonyl-[acyl-carrier-protein] C-acyltransferase (decarboxylating) | hexadecanoyl-acp + Malonyl-acyl-carrierprotein- -> CO2 + ACP + 3-Oxooctodecanoyl-ACP | cytosol_0 | 2.3.1.0 | Photobacterium_phosphoreum_S20_bc16__testmultiplegenomes.RAST.CDS.2587 or (Photobacterium_phosphoreum_S20_bc16__testmultiplegenomes.RAST.CDS.2780 or Photobacterium_phosphoreum_S20_bc16__testmultiplegenomes.RAST.CDS.4319) or Photobacterium_phosphoreum_S20_bc16__testmultiplegenomes.RAST.CDS.3827 or Photobacterium_phosphoreum_S20_bc16__testmultiplegenomes.RAST.CDS.3813 | -
3-Hydroxyoctodecanoyl-ACP:NADP+ oxidoreductase | NADPH + H+ + 3-Oxooctodecanoyl-ACP <-> NADP + 3-Hydroxyoctodecanoyl-ACP | cytosol_0 | 1.1.1.0 | Photobacterium_phosphoreum_S20_bc16__testmultiplegenomes.RAST.CDS.2778 | -
trans-Octodec-2-enoyl-ACP hydro-lyase | 3-Hydroxyoctodecanoyl-ACP <-> H2O + trans-Octodec-2-enoyl-ACP | cytosol_0 | 4.2.1.0 | Photobacterium_phosphoreum_S20_bc16__testmultiplegenomes.RAST.CDS.2379 | -
isopentadecanoyl-lipoteichoic acid synthesis (n=24), linked, N-acetylglucosamine substituted | 24 UDP-N-acetylglucosamine + Isopentadecanoyllipoteichoic acid (n=24), linked, unsubstituted <-> 24 UDP + Isopentadecanoyllipoteichoic acid (n=24), linked, N-acetyl-D-glucosamine | cytosol_0 | 2.7.8.- | Photobacterium_phosphoreum_S20_bc16__testmultiplegenomes.RAST.CDS.1058 | -
rxn04132 | H2O + 5-Hydroxyisourate -> CO2 + H+ + (R)-Allantoin | cytosol_0 | - | unknown gene | -
nitric oxide, NAD(P)H2:oxygen oxidoreductase | NADH + 2 O2 + 2 NO -> NAD + H+ + 2 Nitrate | cytosol_0 | 1.14.12.17 | Photobacterium_phosphoreum_S20_bc16__testmultiplegenomes.RAST.CDS.1545 | -
anteisopentadecanoyl-Diacylglycerol kinase | ATP + 1,2-Dianteisopentadecanoyl-sn-glycerol <-> ADP + 1,2-dianteisopentadecanoyl-sn-glycerol 3-phosphate | cytosol_0 | 2.7.1.107 | Photobacterium_phosphoreum_S20_bc16__testmultiplegenomes.RAST.CDS.3944 | -
anteisopentadecanoyl-phosphatidate cytidylyltransferase | CTP + 1,2-dianteisopentadecanoyl-sn-glycerol 3-phosphate -> PPi + H+ + CDP-1,2-dianteisopentadecanoylglycerol | cytosol_0 | 2.7.7.41 | Photobacterium_phosphoreum_S20_bc16__testmultiplegenomes.RAST.CDS.2373 | -
9-methyl-3-hydroxy-decanoyl-ACP hydro-lyase | 9-methyl-3-hydroxy-decanoyl-ACP <-> H2O + 9-methyl-trans-dec-2-enoyl-ACP | cytosol_0 | 4.2.1.0 | Photobacterium_phosphoreum_S20_bc16__testmultiplegenomes.RAST.CDS.309 | -
Lysophospholipase L2 (2-acylglycerophosphoethanolamine, n-C14:1) | H2O + 2-Acyl-sn-glycero-3-phosphoethanolamine tetradec-7-enoyl -> H+ + Glycerophosphoethanolamine + tetradecenoate | cytosol_0 | 3.1.1.5 | Photobacterium_phosphoreum_S20_bc16__testmultiplegenomes.RAST.CDS.1870 or Photobacterium_phosphoreum_S20_bc16__testmultiplegenomes.RAST.CDS.3597 or Photobacterium_phosphoreum_S20_bc16__testmultiplegenomes.RAST.CDS.3598 | -
FACOAL140(ISO) | ATP + CoA + fa1 -> PPi + AMP + fa1coa | cytosol_0 | 6.2.1.3 | Photobacterium_phosphoreum_S20_bc16__testmultiplegenomes.RAST.CDS.3756 or Photobacterium_phosphoreum_S20_bc16__testmultiplegenomes.RAST.CDS.860 or Photobacterium_phosphoreum_S20_bc16__testmultiplegenomes.RAST.CDS.858 or Photobacterium_phosphoreum_S20_bc16__testmultiplegenomes.RAST.CDS.1462 | -
isotetradecanoyl-lipoteichoic acid synthesis (n=24), linked, glucose substituted | 24 UDP-glucose + Isotetradecanoyllipoteichoic acid (n=24), linked, unsubstituted <-> 24 UDP + Isotetradecanoyllipoteichoic acid (n=24), linked, glucose substituted | cytosol_0 | 2.4.1.52 | Photobacterium_phosphoreum_S20_bc16__testmultiplegenomes.RAST.CDS.1948 | -
nitric oxide, NADPH2:oxygen oxidoreductase | NADPH + 2 O2 + 2 NO -> NADP + H+ + 2 Nitrate | cytosol_0 | 1.14.12.17 | Photobacterium_phosphoreum_S20_bc16__testmultiplegenomes.RAST.CDS.1545 | -
PPTT | Isopentenyldiphosphate + pendp -> PPi + H+ + all-trans-Hexaprenyl diphosphate | cytosol_0 | 2.5.1.-, 2.5.1.33 | Photobacterium_phosphoreum_S20_bc16__testmultiplegenomes.RAST.CDS.1491 | -
trans-hexaprenyltranstransferase | Isopentenyldiphosphate + all-trans-Hexaprenyl diphosphate -> PPi + H+ + all-trans-Heptaprenyl diphosphate | cytosol_0 | 2.5.1.-, 2.5.1.30 | Photobacterium_phosphoreum_S20_bc16__testmultiplegenomes.RAST.CDS.1491 | -
Nitrous-oxide:(acceptor) oxidoreductase (NO-forming) | Quinol + 2 NO <-> H2O + Chinone + Nitrous oxide | cytosol_0 | 1.7.99.7 | Photobacterium_phosphoreum_S20_bc16__testmultiplegenomes.RAST.CDS.4043 | -
FACOAL170(ISO) | ATP + CoA + fa11 -> PPi + AMP + fa11coa | cytosol_0 | 6.2.1.3 | Photobacterium_phosphoreum_S20_bc16__testmultiplegenomes.RAST.CDS.1462 or Photobacterium_phosphoreum_S20_bc16__testmultiplegenomes.RAST.CDS.3756 or Photobacterium_phosphoreum_S20_bc16__testmultiplegenomes.RAST.CDS.860 or Photobacterium_phosphoreum_S20_bc16__testmultiplegenomes.RAST.CDS.858 | -
4-methyl-3-hydroxy-hexanoyl-ACP hydro-lyase | 4-methyl-3-hydroxy-hexanoyl-ACP <-> H2O + 4-methyl-trans-hex-2-enoyl-ACP | cytosol_0 | 4.2.1.0 | Photobacterium_phosphoreum_S20_bc16__testmultiplegenomes.RAST.CDS.2379 or Photobacterium_phosphoreum_S20_bc16__testmultiplegenomes.RAST.CDS.309 | -
isohexadecanoyl-lipoteichoic acid synthesis (n=24), linked, glucose substituted | 24 UDP-glucose + Isohexadecanoyllipoteichoic acid (n=24), linked, unsubstituted <-> 24 UDP + Isohexadecanoyllipoteichoic acid (n=24), linked, glucose substituted | cytosol_0 | 2.4.1.52 | Photobacterium_phosphoreum_S20_bc16__testmultiplegenomes.RAST.CDS.1948 | -
stearoyl-lipoteichoic acid synthesis (n=24), linked, N-acetylglucosamine substituted | 24 UDP-N-acetylglucosamine + Stearoyllipoteichoic acid (n=24), linked, unsubstituted <-> 24 UDP + Stearoyllipoteichoic acid (n=24), linked, N-acetyl-D-glucosamine | cytosol_0 | 2.7.8.- | Photobacterium_phosphoreum_S20_bc16__testmultiplegenomes.RAST.CDS.1058 | -
FACOAL150(ISO) | ATP + CoA + fa3 -> PPi + AMP + fa3coa | cytosol_0 | 6.2.1.3 | Photobacterium_phosphoreum_S20_bc16__testmultiplegenomes.RAST.CDS.860 or Photobacterium_phosphoreum_S20_bc16__testmultiplegenomes.RAST.CDS.858 or Photobacterium_phosphoreum_S20_bc16__testmultiplegenomes.RAST.CDS.3756 or Photobacterium_phosphoreum_S20_bc16__testmultiplegenomes.RAST.CDS.1462 | -
isohexadecanoyl-lipoteichoic acid synthesis (n=24), linked, N-acetylglucosamine substituted | 24 UDP-N-acetylglucosamine + Isohexadecanoyllipoteichoic acid (n=24), linked, unsubstituted <-> 24 UDP + Isohexadecanoyllipoteichoic acid (n=24), linked, N-acetyl-D-glucosamine | cytosol_0 | 2.7.8.- | Photobacterium_phosphoreum_S20_bc16__testmultiplegenomes.RAST.CDS.1058 | -
Lysophospholipase L2 (2-acylglycerophosphotidate, n-C14:1) | H2O + 2-tetradec-7-enoyl-sn-glycerol 3-phosphate -> 2 H+ + Glycerol-3-phosphate + tetradecenoate | cytosol_0 | 3.1.1.5 | Photobacterium_phosphoreum_S20_bc16__testmultiplegenomes.RAST.CDS.1870 or Photobacterium_phosphoreum_S20_bc16__testmultiplegenomes.RAST.CDS.3597 or Photobacterium_phosphoreum_S20_bc16__testmultiplegenomes.RAST.CDS.3598 | -
murein D,D-endopeptidase (murein4px4px4p) (periplasm) | H2O + three disacharide linked murein units (tetrapeptide crosslinked tetrapeptide (A2pm->D-ala) & tetrapeptide corsslinked tetrapeptide (A2pm->D-ala)) (middle of chain) <-> three disacharide linked murein units (tetrapeptide crosslinked tetrapeptide (A2pm->D-ala), one uncrosslinked tetrapaptide) (middle of chain) | cytosol_0 | - | Photobacterium_phosphoreum_S20_bc16__testmultiplegenomes.RAST.CDS.4152 or Photobacterium_phosphoreum_S20_bc16__testmultiplegenomes.RAST.CDS.2428 or Photobacterium_phosphoreum_S20_bc16__testmultiplegenomes.RAST.CDS.338 or Photobacterium_phosphoreum_S20_bc16__testmultiplegenomes.RAST.CDS.1309 | -
diacylglycerol kinase (n-C12:0) | ATP + 1,2-Diacyl-sn-glycerol didodecanoyl -> ADP + 1,2-didodecanoyl-sn-glycerol 3-phosphate | cytosol_0 | 2.7.1.107 | Photobacterium_phosphoreum_S20_bc16__testmultiplegenomes.RAST.CDS.3944 | -
CDP-diacylglycerol synthetase (n-C12:0) | CTP + 1,2-didodecanoyl-sn-glycerol 3-phosphate -> PPi + H+ + CDP-1,2-didodecanoylglycerol | cytosol_0 | 2.7.7.41 | Photobacterium_phosphoreum_S20_bc16__testmultiplegenomes.RAST.CDS.2373 | -
nucleoside-triphosphatase (XTP) | H2O + XTP -> Phosphate + H+ + XDP | cytosol_0 | 3.6.1.-, 3.6.1.15 | Photobacterium_phosphoreum_S20_bc16__testmultiplegenomes.RAST.CDS.1264 | -
Gp4G hydrolase | H2O + GppppG <-> 2 GDP | cytosol_0 | - | Photobacterium_phosphoreum_S20_bc16__testmultiplegenomes.RAST.CDS.1483 | -
Undecaprenyl-diphospho-N-acetylmuramoyl-(N-acetylglucosamine)- | ATP + NH3 + Undecaprenyl-diphospho-N-acetylmuramoyl--N-acetylglucosamine-L-ala-D-glu-meso-2-6-diaminopimeloyl-D-ala-D-ala -> ADP + Phosphate + H+ + Undecaprenyl-diphospho-N-acetylmuramoyl-(N-acetylglucosamine)-L-alanyl-D-glutaminyl-meso-2,6-diaminopimeloyl-D-alanyl-D-alanine | cytosol_0 | 6.3.1.2 | Photobacterium_phosphoreum_S20_bc16__testmultiplegenomes.RAST.CDS.1669 | -
rxn04133 | H2O + 5-Hydroxyisourate -> CO2 + H+ + Allantoin | cytosol_0 | - | unknown gene | -
3-hydroxyacyl-[acyl-carrier-protein] dehydratase (n-C14:1) | (R)-3-hydroxy-cis-myristol-7-eoyl-[acyl-carrier protein] <-> H2O + trans-3-cis-7-myristoleoyl-[acyl-carrier protein] | cytosol_0 | 4.2.1.61 | Photobacterium_phosphoreum_S20_bc16__testmultiplegenomes.RAST.CDS.2379 or Photobacterium_phosphoreum_S20_bc16__testmultiplegenomes.RAST.CDS.309 | -
stearoyl-lipoteichoic acid synthesis (n=24), linked, glucose substituted | 24 UDP-glucose + Stearoyllipoteichoic acid (n=24), linked, unsubstituted <-> 24 UDP + Stearoyllipoteichoic acid (n=24), linked, glucose substituted | cytosol_0 | 2.4.1.52 | Photobacterium_phosphoreum_S20_bc16__testmultiplegenomes.RAST.CDS.1948 | -
myristoyl-lipoteichoic acid synthesis (n=24), linked, N-acetylglucosamine substituted | 24 UDP-N-acetylglucosamine + Myristoyllipoteichoic acid (n=24), linked, unsubstituted <-> 24 UDP + Myristoyllipoteichoic acid (n=24), linked, N-acetyl-D-glucosamine | cytosol_0 | 2.7.8.- | Photobacterium_phosphoreum_S20_bc16__testmultiplegenomes.RAST.CDS.1058 | -
Cystathionine L-homocysteine-lyase (deaminating) | H2O + Cystathionine -> NH3 + Pyruvate + Homocysteine | cytosol_0 | 4.4.1.8 | Photobacterium_phosphoreum_S20_bc16__testmultiplegenomes.RAST.CDS.421 | -
4-amino-2-methyl-5-phosphomethylpyrimidine synthetase | H2O + NAD + AIR <-> NADH + 2 Formate + 4 H+ + 4-Amino-5-phosphomethyl-2-methylpyrimidine | cytosol_0 | - | Photobacterium_phosphoreum_S20_bc16__testmultiplegenomes.RAST.CDS.1725 | -
isotetradecanoyl-Diacylglycerol kinase | ATP + 1,2-Diisotetradecanoyl-sn-glycerol <-> ADP + 1,2-diisotetradecanoyl-sn-glycerol 3-phosphate | cytosol_0 | 2.7.1.107 | Photobacterium_phosphoreum_S20_bc16__testmultiplegenomes.RAST.CDS.3944 | -
isotetradecanoyl-phosphatidate cytidylyltransferase | CTP + 1,2-diisotetradecanoyl-sn-glycerol 3-phosphate -> PPi + H+ + CDP-1,2-diisotetradecanoylglycerol | cytosol_0 | 2.7.7.41 | Photobacterium_phosphoreum_S20_bc16__testmultiplegenomes.RAST.CDS.2373 | -
isotetradecanoyl-lipoteichoic acid synthesis (n=24), linked, N-acetylglucosamine substituted | 24 UDP-N-acetylglucosamine + Isotetradecanoyllipoteichoic acid (n=24), linked, unsubstituted <-> 24 UDP + Isotetradecanoyllipoteichoic acid (n=24), linked, N-acetyl-D-glucosamine | cytosol_0 | 2.7.8.- | Photobacterium_phosphoreum_S20_bc16__testmultiplegenomes.RAST.CDS.1058 | -
polyphosphate kinase | ATP + PPi + H+ <-> ADP + Triphosphate | cytosol_0 | 2.7.4.1 | Photobacterium_phosphoreum_S20_bc16__testmultiplegenomes.RAST.CDS.1197 or Photobacterium_phosphoreum_S20_bc16__testmultiplegenomes.RAST.CDS.1198 | -
Triphosphate phosphohydrolase | H2O + Triphosphate -> Phosphate + PPi + 2 H+ | cytosol_0 | 3.6.1.1, 3.6.1.25 | Photobacterium_phosphoreum_S20_bc16__testmultiplegenomes.RAST.CDS.1441 | -
adenylate kinase (Inorganic triphosphate) | AMP + Triphosphate <-> ADP + PPi | cytosol_0 | - | Photobacterium_phosphoreum_S20_bc16__testmultiplegenomes.RAST.CDS.908 | -
rxn42230_c0 | 2 ATP + Reduced-Flavoproteins + 2 Cbi(II) <-> 3 H+ + 2 Triphosphate + 2 Adenosyl cobinamide + Oxidized-Flavoproteins | cytosol_0 | 2.5.1.17 | Photobacterium_phosphoreum_S20_bc16__testmultiplegenomes.RAST.CDS.1787 or Photobacterium_phosphoreum_S20_bc16__testmultiplegenomes.RAST.CDS.2767 | -
Nucleoside triphosphate pyrophosphorylase (dttp) | H2O + TTP -> PPi + 2 H+ + dTMP | cytosol_0 | 3.6.1.- | Photobacterium_phosphoreum_S20_bc16__testmultiplegenomes.RAST.CDS.2277 | -
diacylglycerol kinase (n-C14:0) | ATP + 1,2-Diacyl-sn-glycerol ditetradecanoyl -> ADP + 1,2-ditetradecanoyl-sn-glycerol 3-phosphate | cytosol_0 | 2.7.1.107 | Photobacterium_phosphoreum_S20_bc16__testmultiplegenomes.RAST.CDS.3944 | -
(S)-2-Aceto-2-hydroxybutanoate pyruvate-lyase (carboxylating) | 2-Oxobutyrate + 2-Hydroxyethyl-ThPP <-> TPP + 2-Aceto-2-hydroxybutanoate | cytosol_0 | 2.2.1.6 | (Photobacterium_phosphoreum_S20_bc16__testmultiplegenomes.RAST.CDS.1460 or Photobacterium_phosphoreum_S20_bc16__testmultiplegenomes.RAST.CDS.1758) and (Photobacterium_phosphoreum_S20_bc16__testmultiplegenomes.RAST.CDS.1757 or Photobacterium_phosphoreum_S20_bc16__testmultiplegenomes.RAST.CDS.1461) | -
4-(phosphonooxy)threonine:NAD oxidoreductase | NAD + 4-(Phosphonooxy)-threonine -> NADH + CO2 + 3-Amino-2-oxopropyl phosphate | cytosol_0 | 1.1.1.262 | Photobacterium_phosphoreum_S20_bc16__testmultiplegenomes.RAST.CDS.1479 or Photobacterium_phosphoreum_S20_bc16__testmultiplegenomes.RAST.CDS.1480 | -
diacylglycerol kinase (n-C16:1) | ATP + 1,2-Diacyl-sn-glycerol dihexadec-9-enoyl -> ADP + 1,2-dihexadec-9-enoyl-sn-glycerol 3-phosphate | cytosol_0 | 2.7.1.107 | Photobacterium_phosphoreum_S20_bc16__testmultiplegenomes.RAST.CDS.3944 | -
CDP-diacylglycerol synthetase (n-C16:1) | CTP + 1,2-dihexadec-9-enoyl-sn-glycerol 3-phosphate -> PPi + H+ + CDP-1,2-dihexadec-9-enoylglycerol | cytosol_0 | 2.7.7.41 | Photobacterium_phosphoreum_S20_bc16__testmultiplegenomes.RAST.CDS.2373 | -
RXN-13329 | NH3 + Glyoxalate -> H2O + Iminoglycine | cytosol_0 | - | unknown gene | -
enterobactin Fe(III) binding (spontaneous) | Enterobactin + fe3 -> Fe-enterochlin | extracellular_0 | - | unknown gene | -
2C methyl D erythritol 2 4 cyclodiphosphate dehydratase | 2-C-methyl-D-erythritol2-4-cyclodiphosphate + H+ + NADH -> 1-Hydroxy-2-methyl-2-butenyl 4-diphosphate + H2O + NAD | cytosol_0 | - | unknown gene | -
LPS heptose kinase I (LPS core synthesis) | heptosyl-heptosyl-kdo2-lipidA + ATP -> ADP + 4 H+ + phospho-heptosyl-heptosyl-kdo2-lipidA | cytosol_0 | - | unknown gene | -
heptosyltransferase III (LPS core synthesis) | phospho-heptosyl-heptosyl-kdo2-lipidA + ADP-L-glycero-D-manno-heptose -> heptosyl-phospho-heptosyl-heptosyl-kdo2-lipidA + ADP | cytosol_0 | - | unknown gene | -
LPS heptose kinase II (LPS core synthesis) | ATP + heptosyl-phospho-heptosyl-heptosyl-kdo2-lipidA -> phospho-heptosyl-phospho-heptosyl-heptosyl-kdo2-lipidA + H+ + ADP | cytosol_0 | - | unknown gene | -
3-deoxy-D-manno-octulosonic acid transferase III (LPS core biosynthesis) | phospho-heptosyl-phospho-heptosyl-heptosyl-kdo2-lipidA + CMP-KDO -> H+ + kdo-phospho-heptosyl-phospho-heptosyl-heptosyl-kdo2-lipidA + CMP | cytosol_0 | - | unknown gene | -
rhamnosyltransferase I (LPS core biosynthesis) | dTDP-rhamnose + kdo-phospho-heptosyl-phospho-heptosyl-heptosyl-kdo2-lipidA + 4 H+ -> inner core oligosaccharide lipid A + dTDP | cytosol_0 | - | unknown gene | -
glucosyltransferase I (LPS core synthesis) | inner core oligosaccharide lipid A + UDP-glucose -> UDP + glucosyl-inner core oligosaccharide lipid A + 4 H+ | cytosol_0 | - | unknown gene | -
galactosyltransferase I (LPS core synthesis) | UDP-glucose + glucosyl-inner core oligosaccharide lipid A -> galactosyl-glucosyl-inner core oligosaccharide lipid A + UDP | cytosol_0 | - | unknown gene | -
glucosyltransferase II (LPS core synthesis) | UDP-glucose + galactosyl-glucosyl-inner core oligosaccharide lipid A -> glucosyl-galactosyl-glucosyl-inner core oligosaccharide lipid A + UDP | cytosol_0 | - | unknown gene | -
glucosyltransferase III (LPS core synthesis) | glucosyl-galactosyl-glucosyl-inner core oligosaccharide lipid A + UDP-glucose -> glucosyl-glucosyl-galactosyl-glucosyl-inner core oligosaccharide lipid A + UDP | cytosol_0 | - | unknown gene | -
heptosyltransferase IV (LPS core synthesis) | glucosyl-glucosyl-galactosyl-glucosyl-inner core oligosaccharide lipid A + ADP-L-glycero-D-manno-heptose -> ADP + core oligosaccharide lipid A | cytosol_0 | - | unknown gene | -
biotin-carboxyl-carrier-protein:carbon-dioxide ligase (ADP-forming) | ATP + H2CO3 + Holo-[carboxylase] -> ADP + Phosphate + H+ + Carboxybiotin-carboxyl-carrier protein | cytosol_0 | 6.3.4.14 | Photobacterium_phosphoreum_S20_bc16__testmultiplegenomes.RAST.CDS.1589 and Photobacterium_phosphoreum_S20_bc16__testmultiplegenomes.RAST.CDS.1632 and Photobacterium_phosphoreum_S20_bc16__testmultiplegenomes.RAST.CDS.1590 | -
Acetyl-CoA:carbon-dioxide ligase (ADP-forming) | Acetyl-CoA + Carboxybiotin-carboxyl-carrier protein -> Malonyl-CoA + Holo-[carboxylase] | cytosol_0 | 6.4.1.2 | Photobacterium_phosphoreum_S20_bc16__testmultiplegenomes.RAST.CDS.2595 and Photobacterium_phosphoreum_S20_bc16__testmultiplegenomes.RAST.CDS.2384 | -
reduced riboflavin NAD plus oxidoreductase | NADH + 2 H+ + Riboflavin <-> NAD + Reduced riboflavin | cytosol_0 | 1.5.1.30, 1.5.1.41 | Photobacterium_phosphoreum_S20_bc16__testmultiplegenomes.RAST.CDS.1844 | -
reduced-riboflavin:NADP+ oxidoreductase | NADP + Reduced riboflavin <-> NADPH + 2 H+ + Riboflavin | cytosol_0 | 1.5.1.30, 1.5.1.41 | Photobacterium_phosphoreum_S20_bc16__testmultiplegenomes.RAST.CDS.1844 | -